Heme O biosynthesis in Thiohalophilus thiocyanatoxydans

Class: Porphyrin-containing compound metabolism. Proteins placed by automatic annotation (unreviewed entries).

Sub-pathway: heme O from protoheme
Step 1 of 1: heme o synthase (EC 2.5.1.141). Genes: cyoE (EDC23_0466, A0A4R8IUJ2)
  heme b + (2E,6E)-farnesyl diphosphate + H2O = Fe(II)-heme o + diphosphate [RHEA:28070]
